Porphyrin metabolism - Polaromonas naphthalenivorans
KEGG pathway pna00860
Organism: Polaromonas naphthalenivorans (Prokaryotes > Bacteria > Betaproteobacteria > Polaromonas)
The steps and any description are KEGG's general ones. This genome's genes are matched to them by orthology.
Class: Metabolism > Metabolism of cofactors and vitamins

Porphyrins are a group of chemical compounds with the backbone ring structure consisting of four linked pyrrole units. Metal complexes of porphyrins, as well as those of corrinoids with the one-carbon shorter ring structure, play important biological roles. They include iron-containing heme, magnesium-containing chlorophyll, nickel-containing coenzyme F430 and cobalt-containing cobamide (such as vitamin B12 coenzyme) as shown in this map.

Heme biosynthesis, plants and bacteria, glutamate => heme (module M00121, complete in this genome):
Step 1: L-Glutamate => L-Glutamyl-tRNA(Glu). tRNA(Glu) + L-Glutamate + ATP <=> L-Glutamyl-tRNA(Glu) + Diphosphate + AMP (R05578, EC 6.1.1.17). Catalysed by glutamyl-tRNA synthetase: Pnap_1094.
Step 2: L-Glutamyl-tRNA(Glu) => (S)-4-Amino-5-oxopentanoate. L-Glutamyl-tRNA(Glu) + NADPH + H+ <=> (S)-4-Amino-5-oxopentanoate + tRNA(Glu) + NADP+ (R04109, EC 1.2.1.70). Catalysed by glutamyl-tRNA reductase: Pnap_0776.
Step 3: (S)-4-Amino-5-oxopentanoate => 5-Aminolevulinate. 5-Aminolevulinate <=> (S)-4-Amino-5-oxopentanoate (R02272, EC 5.4.3.8). Catalysed by glutamate-1-semialdehyde 2,1-aminomutase: Pnap_3357.
Step 4: 5-Aminolevulinate => Porphobilinogen. 2 5-Aminolevulinate <=> Porphobilinogen + 2 H2O (R00036, EC 4.2.1.24). Catalysed by porphobilinogen synthase: Pnap_0192.
Step 5: Porphobilinogen => Hydroxymethylbilane. 4 Porphobilinogen + H2O <=> Hydroxymethylbilane + 4 Ammonia (R00084, EC 2.5.1.61). Catalysed by hydroxymethylbilane synthase: Pnap_3090.
Step 6: Hydroxymethylbilane => Uroporphyrinogen III. Hydroxymethylbilane <=> Uroporphyrinogen III + H2O (R03165, EC 4.2.1.75). Catalysed by uroporphyrinogen-III synthase: Pnap_3089.
Step 7: Uroporphyrinogen III => Coproporphyrinogen III. Uroporphyrinogen III <=> Coproporphyrinogen III + 4 CO2 (R03197, EC 4.1.1.37). Catalysed by uroporphyrinogen decarboxylase: Pnap_0363.
Step 8: Coproporphyrinogen III => Protoporphyrinogen IX. Coproporphyrinogen III + Oxygen <=> Protoporphyrinogen IX + 2 CO2 + 2 H2O (R03220, EC 1.3.3.3). Catalysed by coproporphyrinogen III oxidase: Pnap_1730. Alternatively: Coproporphyrinogen III + 2 S-Adenosyl-L-methionine <=> Protoporphyrinogen IX + 2 CO2 + 2 L-Methionine + 2 5'-Deoxyadenosine (R06895, EC 1.3.98.3). Catalysed by oxygen-independent coproporphyrinogen III oxidase: Pnap_1269, Pnap_3774.
Step 9: Protoporphyrinogen IX => Protoporphyrin. Protoporphyrinogen IX + 3 Acceptor <=> Protoporphyrin + 3 Reduced acceptor (R12605, EC 1.3.99.-). Catalysed by protoporphyrinogen IX oxidase: Pnap_0193.
Step 10: Protoporphyrin => Heme. Protoporphyrin + Fe2+ <=> Heme + 2 H+ (R00310, EC 4.98.1.1). Catalysed by protoporphyrin/coproporphyrin ferrochelatase: Pnap_2973.

Cobalamin biosynthesis, cobyrinate a,c-diamide => cobalamin (module M00122, complete in this genome):
Step 1: Cob(II)yrinate a,c diamide => Adenosyl cobyrinate a,c diamide. 2 ATP + 2 Cob(II)yrinate a,c diamide + [Reduced NADPH---hemoprotein reductase] <=> 2 Triphosphate + 2 Adenosyl cobyrinate a,c diamide + [Oxidized NADPH---hemoprotein reductase] (R12184, EC 2.5.1.17). Catalysed by cob(I)alamin adenosyltransferase: Pnap_0070; cob(I)alamin adenosyltransferase: Pnap_2150.
Step 2: Adenosyl cobyrinate a,c diamide => Adenosyl cobyrinate hexaamide. Adenosyl cobyrinate a,c diamide + 4 L-Glutamine + 4 ATP + 4 H2O <=> Adenosyl cobyrinate hexaamide + 4 L-Glutamate + 4 Orthophosphate + 4 ADP (R05225, EC 6.3.5.10). Catalysed by adenosylcobyric acid synthase: Pnap_2146.
Step 3: Adenosyl cobyrinate hexaamide => Adenosyl cobinamide. ATP + Adenosyl cobyrinate hexaamide + (R)-1-Aminopropan-2-ol <=> ADP + Orthophosphate + Adenosyl cobinamide (R07302, EC 6.3.1.10). Catalysed by adenosylcobinamide-phosphate synthase: Pnap_1466, Pnap_2148.
Step 4: Adenosyl cobinamide => Adenosyl cobinamide phosphate. Adenosyl cobinamide + ATP <=> Adenosyl cobinamide phosphate + ADP (R05221, EC 2.7.1.156). Catalysed by adenosylcobinamide kinase / adenosylcobinamide-phosphate guanylyltransferase: Pnap_2365. Alternatively: Adenosyl cobinamide + GTP <=> Adenosyl cobinamide phosphate + GDP (R06558, EC 2.7.1.156). Catalysed by adenosylcobinamide kinase / adenosylcobinamide-phosphate guanylyltransferase: Pnap_2365.
* Alternative to steps 3-4: Adenosyl cobyrinate hexaamide => Adenosyl cobinamide phosphate. Adenosyl cobyrinate hexaamide + D-1-Aminopropan-2-ol O-phosphate + ATP <=> Adenosyl cobinamide phosphate + ADP + Orthophosphate (R06529, EC 6.3.1.10). Catalysed by adenosylcobinamide-phosphate synthase: Pnap_1466, Pnap_2148.
Step 5: Adenosyl cobinamide phosphate => Adenosine-GDP-cobinamide. Adenosyl cobinamide phosphate + GTP <=> Adenosine-GDP-cobinamide + Diphosphate (R05222, EC 2.7.7.62). Catalysed by adenosylcobinamide kinase / adenosylcobinamide-phosphate guanylyltransferase: Pnap_2365.
Step 6: New starting compound: Dimethylbenzimidazole => N1-(5-Phospho-alpha-D-ribosyl)-5,6-dimethylbenzimidazole. Nicotinate D-ribonucleotide + Dimethylbenzimidazole <=> Nicotinate + N1-(5-Phospho-alpha-D-ribosyl)-5,6-dimethylbenzimidazole + H+ (R04148, EC 2.4.2.21). Catalysed by nicotinate-nucleotide--dimethylbenzimidazole phosphoribosyltransferase: Pnap_0642.
Step 7: N1-(5-Phospho-alpha-D-ribosyl)-5,6-dimethylbenzimidazole => alpha-Ribazole. N1-(5-Phospho-alpha-D-ribosyl)-5,6-dimethylbenzimidazole + H2O <=> alpha-Ribazole + Orthophosphate (R04594, EC 3.1.3.73). Catalysed by alpha-ribazole phosphatase: Pnap_0640.
Step 8: Adenosine-GDP-cobinamide + alpha-Ribazole => Cobamide coenzyme. Cobamide coenzyme + GMP <=> Adenosine-GDP-cobinamide + alpha-Ribazole (R05223, EC 2.7.8.26). Catalysed by adenosylcobinamide-GDP ribazoletransferase: Pnap_0641.

Cobalamin biosynthesis, anaerobic, uroporphyrinogen III => sirohydrochlorin => cobyrinate a,c-diamide (module M00924, partly present):
Step 1: Uroporphyrinogen III => Precorrin 2. 2 S-Adenosyl-L-methionine + Uroporphyrinogen III <=> 2 S-Adenosyl-L-homocysteine + Precorrin 2 (R03194, EC 2.1.1.107). Catalysed by uroporphyrin-III C-methyltransferase: Pnap_1402, Pnap_2151; uroporphyrin-III C-methyltransferase: Pnap_3088.
Step 2: Precorrin 2 => Sirohydrochlorin. Reaction R03947. No gene is listed for this step.
Step 3: Sirohydrochlorin => Cobalt-sirohydrochlorin. Sirohydrochlorin + Cobalt ion <=> Cobalt-sirohydrochlorin + 2 H+ (R05807, EC 4.99.1.3). Catalysed by sirohydrochlorin cobaltochelatase: Pnap_2162, Pnap_2172.
Step 4: Cobalt-sirohydrochlorin => Cobalt-factor III. Cobalt-sirohydrochlorin + S-Adenosyl-L-methionine <=> Cobalt-factor III + S-Adenosyl-L-homocysteine (R05808, EC 2.1.1.151). Catalysed by precorrin-2/cobalt-factor-2 C20-methyltransferase: Pnap_2158.
Step 5: Cobalt-factor III => Cobalt-precorrin 4. S-Adenosyl-L-methionine + Cobalt-factor III + Reduced acceptor <=> S-Adenosyl-L-homocysteine + Cobalt-precorrin 4 + Acceptor (R11580, EC 2.1.1.272). Catalysed by precorrin-3B C17-methyltransferase / cobalt-factor III methyltransferase: Pnap_2153.
Step 6: Cobalt-precorrin 4 => Cobalt-precorrin 5A. Cobalt-precorrin 4 + S-Adenosyl-L-methionine <=> Cobalt-precorrin 5A + S-Adenosyl-L-homocysteine (R05810, EC 2.1.1.271). Catalysed by precorrin-4/cobalt-precorrin-4 C11-methyltransferase: Pnap_2163.
Step 7: Cobalt-precorrin 5A => Cobalt-precorrin 5B. Cobalt-precorrin 5A + H2O <=> Cobalt-precorrin 5B + Acetaldehyde (R07772, EC 3.7.1.12). Catalysed by cobalt-precorrin 5A hydrolase: Pnap_2156, Pnap_2157.
Step 8: Cobalt-precorrin 5B => Cobalt-precorrin 6. Cobalt-precorrin 5B + S-Adenosyl-L-methionine <=> Cobalt-precorrin 6 + S-Adenosyl-L-homocysteine (R07773, EC 2.1.1.195). Catalysed by cobalt-precorrin-5B (C1)-methyltransferase: Pnap_2160.
Step 9: Cobalt-precorrin 6 => Cobalt-dihydro-precorrin 6. Reaction R05812. No gene is listed for this step.
Step 10: Cobalt-dihydro-precorrin 6 => Cobalt-precorrin 7. Cobalt-dihydro-precorrin 6 + S-Adenosyl-L-methionine <=> Cobalt-precorrin 7 + S-Adenosyl-L-homocysteine + CO2 (R07774, EC 2.1.1.196). Catalysed by precorrin-6B C5,15-methyltransferase / cobalt-precorrin-6B C5,C15-methyltransferase: Pnap_2159.
Step 11: Cobalt-precorrin 7 => Cobalt-precorrin 8. Cobalt-precorrin 7 + S-Adenosyl-L-methionine <=> Cobalt-precorrin 8 + S-Adenosyl-L-homocysteine (R07775, EC 2.1.1.289). Catalysed by precorrin-6B C5,15-methyltransferase / cobalt-precorrin-6B C5,C15-methyltransferase: Pnap_2159.
Step 12: Cobalt-precorrin 8 <=> Cobyrinate (R05814, EC 5.4.99.60). Catalysed by precorrin-8X/cobalt-precorrin-8 methylmutase: Pnap_2161.
Step 13: Cobyrinate => Cob(II)yrinate a,c diamide. Cobyrinate + 2 L-Glutamine + 2 ATP + 2 H2O <=> Cob(II)yrinate a,c diamide + 2 L-Glutamate + 2 ADP + 2 Orthophosphate (R05815, EC 6.3.5.11). Catalysed by cobyrinic acid a,c-diamide synthase: Pnap_2367.

Cobalamin biosynthesis, aerobic, uroporphyrinogen III => precorrin 2 => cobyrinate a,c-diamide (module M00925, partly present):
Step 1: Uroporphyrinogen III => Precorrin 2. Reaction R03194 (Pnap_1402, Pnap_2151, Pnap_3088), as in step 1 of module M00924.
Step 2: Precorrin 2 => Precorrin 3A. S-Adenosyl-L-methionine + Precorrin 2 <=> S-Adenosyl-L-homocysteine + Precorrin 3A + H+ (R03948, EC 2.1.1.130). Catalysed by precorrin-2/cobalt-factor-2 C20-methyltransferase: Pnap_2158.
Step 3: Precorrin 3A => Precorrin 3B. Reaction R05217. No gene is listed for this step.
Step 4: Precorrin 3B => Precorrin 4. S-Adenosyl-L-methionine + Precorrin 3B <=> S-Adenosyl-L-homocysteine + Precorrin 4 (R05180, EC 2.1.1.131). Catalysed by precorrin-3B C17-methyltransferase / cobalt-factor III methyltransferase: Pnap_2153.
Step 5: Precorrin 4 => Precorrin 5. S-Adenosyl-L-methionine + Precorrin 4 <=> S-Adenosyl-L-homocysteine + Precorrin 5 (R05181, EC 2.1.1.133). Catalysed by precorrin-4/cobalt-precorrin-4 C11-methyltransferase: Pnap_2163.
Step 6: Precorrin 5 => Precorrin 6X. Reaction R05219. No gene is listed for this step.
Step 7: Precorrin 6X => Precorrin 6Y. Reaction R05150. No gene is listed for this step.
Step 8: Precorrin 6Y => Precorrin 8X. 2 S-Adenosyl-L-methionine + Precorrin 6Y <=> 2 S-Adenosyl-L-homocysteine + Precorrin 8X + CO2 (R05149, EC 2.1.1.132). Catalysed by precorrin-6B C5,15-methyltransferase / cobalt-precorrin-6B C5,C15-methyltransferase: Pnap_2159.
Step 9: Precorrin 8X <=> Hydrogenobyrinate (R05177, EC 5.4.99.61). Catalysed by precorrin-8X/cobalt-precorrin-8 methylmutase: Pnap_2161.
Step 10: Hydrogenobyrinate => Hydrogenobyrinate a,c diamide. Hydrogenobyrinate + 2 L-Glutamine + 2 ATP + 2 H2O <=> Hydrogenobyrinate a,c diamide + 2 Orthophosphate + 2 L-Glutamate + 2 ADP (R05224, EC 6.3.5.9). Catalysed by cobyrinic acid a,c-diamide synthase: Pnap_2367.
Step 11: Hydrogenobyrinate a,c diamide => Cob(II)yrinate a,c diamide. Reaction R05227. No gene is listed for this step.

Further reactions:
* Coproporphyrin III => Fe-coproporphyrin III. Fe-coproporphyrin III + 2 H+ <=> Coproporphyrin III + Fe2+ (R11329, EC 4.99.1.9). Catalysed by protoporphyrin/coproporphyrin ferrochelatase: Pnap_2973.
* Cob(I)yrinate a,c diamide => Adenosyl cobyrinate a,c diamide. Cob(I)yrinate a,c diamide + ATP <=> Adenosyl cobyrinate a,c diamide + Triphosphate (R05220, EC 2.5.1.17). Catalysed by cob(I)alamin adenosyltransferase: Pnap_0070; cob(I)alamin adenosyltransferase: Pnap_2150.
* Uroporphyrinogen I => Coproporphyrinogen I. Uroporphyrinogen I <=> Coproporphyrinogen I + 4 CO2 (R04972, EC 4.1.1.37). Catalysed by uroporphyrinogen decarboxylase: Pnap_0363.
* Fe2+ => Fe3+. Oxygen + 4 Fe2+ + 4 H+ <=> 4 Fe3+ + 2 H2O (R00078, EC 1.16.3.1). Catalysed by bacterioferritin: Pnap_2557.
* Heme => Heme O. Heme + H2O + trans,trans-Farnesyl diphosphate <=> Heme O + Diphosphate (R07411, EC 2.5.1.141). Catalysed by heme o synthase: Pnap_0887.
* Heme O => Heme A. Heme O + H2O + 2 Acceptor <=> Heme A + 2 Reduced acceptor (R07412, EC 1.17.99.9). Catalysed by heme a synthase: Pnap_0886.
* Heme => Biliverdin-IX-delta + Fe2+. Heme + 3 Reduced acceptor + 3 Oxygen <=> Biliverdin-IX-delta + CO + Fe2+ + 3 Acceptor + 3 H2O (R11816, EC 1.14.99.58). Catalysed by heme oxygenase (biliverdin-IX-beta and delta-forming): Pnap_2042.
* Heme => Biliverdin-IX-beta + Fe2+. Heme + 3 Reduced acceptor + 3 Oxygen <=> Biliverdin-IX-beta + CO + Fe2+ + 3 Acceptor + 3 H2O (R11817, EC 1.14.99.58). Catalysed by heme oxygenase (biliverdin-IX-beta and delta-forming): Pnap_2042.
* Cob(I)alamin => Cobamide coenzyme. ATP + Cob(I)alamin <=> Triphosphate + Cobamide coenzyme (R01492, EC 2.5.1.17). Catalysed by cob(I)alamin adenosyltransferase: Pnap_0070; cob(I)alamin adenosyltransferase: Pnap_2150.
* Cobinamide => Adenosyl cobinamide. ATP + Cobinamide <=> Triphosphate + Adenosyl cobinamide (R07268, EC 2.5.1.17). Catalysed by cob(I)alamin adenosyltransferase: Pnap_0070; cob(I)alamin adenosyltransferase: Pnap_2150.

Modules complete in this genome:
* Heme biosynthesis, plants and bacteria, glutamate => heme (M00121)
* Cobalamin biosynthesis, cobyrinate a,c-diamide => cobalamin (M00122)
